Pathway: Retrograde endocannabinoid signaling - Rhinopithecus roxellana (golden snub-nosed monkey)
KEGG pathway rro04723
Organism: Rhinopithecus roxellana (golden snub-nosed monkey) (Eukaryotes > Animals > Mammals > Primates)
Projected from a reference pathway through KEGG orthologs, so not all of it need apply to this organism.
Class: Organismal Systems > Nervous system

[Interactions and regulation (reference wiring, genes placed by orthology)]
  L-Glutamate activates GRIA1 group (GRIA1, GRIA2, GRIA3, GRIA4) and GRM1/GRM5.
  GRM1/GRM5 activates GNAQ.
  GNAQ activates PLCB4 group (PLCB4, PLCB2, PLCB1, PLCB3).
  PLCB4 group activates Diacylglycerol.
  Diacylglycerol activates PRKCA/PRKCB/PRKCG.
  D-myo-Inositol 1,4,5-trisphosphate activates ITPR1/ITPR2/ITPR3.
  Calcium cation activates PRKCA/PRKCB/PRKCG.
  2-Arachidonoylglycerol activates CNR1.
  CNR1 activates GNAI3 group (GNAI3, GNAI2, GNAI1, GNAO1, GNB1, GNB2, GNB3, GNB4, GNB5, GNG2, GNG3, GNG4, GNG5, GNG7, GNG8, GNG10, GNG11, GNG12, GNG13, GNGT1, GNGT2, 115898383 [GNG3], 104660849 [GNG5], 115900349 [GNG5]).
  GNAI3 group activates KCNJ3 group (KCNJ3, KCNJ6, KCNJ9, KCNJ5) and MAPK1 group (MAPK1, MAPK3, MAPK10, MAPK9, MAPK8, MAPK12, MAPK11, MAPK14, MAPK13).
  GNAI3 group inhibits CACNA1A/CACNA1B and ADCY1 group (ADCY1, ADCY2, ADCY3, ADCY4, ADCY5, ADCY6, ADCY7, ADCY8, ADCY9).
  Anandamide activates CNR1.
  ADCY1 group activates 3',5'-Cyclic AMP.
  3',5'-Cyclic AMP activates PRKACG/PRKACB/104661051 [PKA].
  2-Arachidonoylglycerol is linked to CNR1 (relation type not given).
  CNR1 is linked to GNAI3 group (relation type not given).
  GNAI3 group is linked to ADCY1 group (relation type not given).
  ADCY1 group is linked to 3',5'-Cyclic AMP (relation type not given).
  3',5'-Cyclic AMP is linked to PRKACG/PRKACB/104661051 [PKA] (relation type not given).
  PRKACG/PRKACB/104661051 [PKA] inhibits ND1 group (ND1, ND2, ND3, ND4, ND4L, ND5, ND6, NDUFV1, NDUFV2, NDUFV3, NDUFA1, NDUFA2, NDUFA3, COXFA4, COXFA4L2, NDUFA5, NDUFA6, NDUFA7, NDUFA8, NDUFA9, NDUFA10, NDUFAB1, NDUFA11, NDUFA12, NDUFA13, NDUFB1, NDUFB2, NDUFB3, NDUFB4, NDUFB5, NDUFB6, NDUFB7, NDUFB8, NDUFB9, NDUFB10, NDUFB11, NDUFS1, NDUFS2, NDUFS3, NDUFS4, NDUFS5, NDUFS6, NDUFS7, NDUFS8, NDUFC1, NDUFC2, 104674738 [NDUFV2], 104668090 [NDUFA1], 104681673 [NDUFA2], 115898341 [NDUFA4], 115900323 [NDUFA4], 104663455 [NDUFA5], 104680801 [NDUFA5], 115897013 [NDUFA6], 104666513 [NDUFB4], 115894162 [NDUFB4], 115898156 [NDUFB4], 104656987 [NDUFB5], 115894594 [NDUFB5], 104682589 [NDUFB7], 104664715 [NDUFS2], 115891979 [NDUFS3], 104654148 [NDUFS5], 104670266 [NDUFS5], 104681936 [NDUFS5], 115896538 [NDUFS5], 115898976 [NDUFS5]).
  Anandamide is linked to CNR1 (relation type not given).

[Genes]
  MGLL (104656944): monoglyceride lipase isoform X1 [K01054; EC 3.1.1.23]
  PRKCA (104675428): protein kinase C alpha type isoform X1 [K02677; EC 2.7.11.13]
  ND1 (4171534): NADH dehydrogenase subunit 1 [K03878; EC 7.1.1.2]
  ND2 (4171535): NADH dehydrogenase subunit 2 [K03879; EC 7.1.1.2]
  ND3 (4171541): NADH dehydrogenase subunit 3 [K03880; EC 7.1.1.2]
  ND4 (4171543): NADH dehydrogenase subunit 4 [K03881; EC 7.1.1.2]
  ND4L (4171542): NADH dehydrogenase subunit 4L [K03882; EC 7.1.1.2]
  ND5 (4171544): NADH dehydrogenase subunit 5 [K03883; EC 7.1.1.2]
  ND6 (4171545): NADH dehydrogenase subunit 6 [K03884; EC 7.1.1.2]
  NDUFS1 (104653602): NADH-ubiquinone oxidoreductase 75 kDa subunit, mitochondrial isoform X1 [K03934; EC 7.1.1.2]
  104664715: LOW QUALITY PROTEIN: NADH dehydrogenase [ubiquinone] iron-sulfur protein 2, mitochondrial-like [K03935; EC 7.1.1.2]
  NDUFS2 (104665340): NADH dehydrogenase [ubiquinone] iron-sulfur protein 2, mitochondrial isoform X1 [K03935; EC 7.1.1.2]
  NDUFS3 (104668417): NADH dehydrogenase [ubiquinone] iron-sulfur protein 3, mitochondrial isoform X1 [K03936; EC 7.1.1.2]
  115891979: LOW QUALITY PROTEIN: NADH dehydrogenase [ubiquinone] iron-sulfur protein 3, mitochondrial-like [K03936; EC 7.1.1.2]
  NDUFS4 (104672473): NADH dehydrogenase [ubiquinone] iron-sulfur protein 4, mitochondrial isoform X1 [K03937]
  NDUFS5 (104653643): NADH dehydrogenase [ubiquinone] iron-sulfur protein 5 [K03938]
  104654148: NADH dehydrogenase [ubiquinone] iron-sulfur protein 5-like [K03938]
  104670266: NADH dehydrogenase [ubiquinone] iron-sulfur protein 5 [K03938]
  104681936: NADH dehydrogenase [ubiquinone] iron-sulfur protein 5-like [K03938]
  115896538: NADH dehydrogenase [ubiquinone] iron-sulfur protein 5-like [K03938]
  115898976: NADH dehydrogenase [ubiquinone] iron-sulfur protein 5-like [K03938]
  NDUFS6 (104661530): NADH dehydrogenase [ubiquinone] iron-sulfur protein 6, mitochondrial [K03939]
  NDUFS7 (104671414): NADH dehydrogenase [ubiquinone] iron-sulfur protein 7, mitochondrial isoform X2 [K03940; EC 7.1.1.2]
  NDUFS8 (104664718): NADH dehydrogenase [ubiquinone] iron-sulfur protein 8, mitochondrial [K03941; EC 7.1.1.2]
  NDUFV1 (104664727): NADH dehydrogenase [ubiquinone] flavoprotein 1, mitochondrial [K03942; EC 7.1.1.2]
  NDUFV2 (104670231): NADH dehydrogenase [ubiquinone] flavoprotein 2, mitochondrial isoform X1 [K03943; EC 7.1.1.2]
  104674738: NADH dehydrogenase [ubiquinone] flavoprotein 2, mitochondrial-like [K03943; EC 7.1.1.2]
  NDUFV3 (104678001): NADH dehydrogenase [ubiquinone] flavoprotein 3, mitochondrial isoform X1 [K03944]
  104668090: NADH dehydrogenase [ubiquinone] 1 alpha subcomplex subunit 1 [K03945]
  NDUFA1 (115898726): NADH dehydrogenase [ubiquinone] 1 alpha subcomplex subunit 1 [K03945]
  104681673: NADH dehydrogenase [ubiquinone] 1 alpha subcomplex subunit 2-like [K03946]
  NDUFA2 (104681769): NADH dehydrogenase [ubiquinone] 1 alpha subcomplex subunit 2 [K03946]
  NDUFA3 (104676020): NADH dehydrogenase [ubiquinone] 1 alpha subcomplex subunit 3 isoform X1 [K03947]
  COXFA4 (104655119): cytochrome c oxidase subunit NDUFA4 [K03948]
  COXFA4L2 (104682371): NADH dehydrogenase [ubiquinone] 1 alpha subcomplex subunit 4-like 2 [K03948]
  115898341: cytochrome c oxidase subunit NDUFA4-like [K03948]
  115900323: cytochrome c oxidase subunit NDUFA4 [K03948]
  104663455: NADH dehydrogenase [ubiquinone] 1 alpha subcomplex subunit 5-like isoform X1 [K03949]
  NDUFA5 (104666007): NADH dehydrogenase [ubiquinone] 1 alpha subcomplex subunit 5 [K03949]
  104680801: NADH dehydrogenase [ubiquinone] 1 alpha subcomplex subunit 5 [K03949]
  NDUFA6 (104670246): NADH dehydrogenase [ubiquinone] 1 alpha subcomplex subunit 6 [K03950]
  115897013: NADH dehydrogenase [ubiquinone] 1 alpha subcomplex subunit 6-like [K03950]
  NDUFA7 (104682265): NADH dehydrogenase [ubiquinone] 1 alpha subcomplex subunit 7 [K03951]
  NDUFA8 (104655854): NADH dehydrogenase [ubiquinone] 1 alpha subcomplex subunit 8 isoform X1 [K03952]
  NDUFA9 (104658990): NADH dehydrogenase [ubiquinone] 1 alpha subcomplex subunit 9, mitochondrial [K03953]
  NDUFA10 (104660451): NADH dehydrogenase [ubiquinone] 1 alpha subcomplex subunit 10, mitochondrial isoform X6 [K03954]
  NDUFAB1 (104658248): acyl carrier protein, mitochondrial [K03955]
  NDUFA11 (104665386): NADH dehydrogenase [ubiquinone] 1 alpha subcomplex subunit 11 [K03956]
  NDUFB1 (104679039): NADH dehydrogenase [ubiquinone] 1 beta subcomplex subunit 1 [K03957]
  NDUFB2 (104659699): NADH dehydrogenase [ubiquinone] 1 beta subcomplex subunit 2, mitochondrial isoform X1 [K03958]
  NDUFB3 (104671857): NADH dehydrogenase [ubiquinone] 1 beta subcomplex subunit 3 [K03959]
  104666513: NADH dehydrogenase [ubiquinone] 1 beta subcomplex subunit 4 [K03960]
  NDUFB4 (104680979): NADH dehydrogenase [ubiquinone] 1 beta subcomplex subunit 4 [K03960]
  115894162: NADH dehydrogenase [ubiquinone] 1 beta subcomplex subunit 4-like [K03960]
  115898156: NADH dehydrogenase [ubiquinone] 1 beta subcomplex subunit 4-like [K03960]
  104656987: NADH dehydrogenase [ubiquinone] 1 beta subcomplex subunit 5, mitochondrial-like [K03961]
  NDUFB5 (104670533): NADH dehydrogenase [ubiquinone] 1 beta subcomplex subunit 5, mitochondrial isoform X1 [K03961]
  115894594: LOW QUALITY PROTEIN: NADH dehydrogenase [ubiquinone] 1 beta subcomplex subunit 5, mitochondrial-like [K03961]
  NDUFB6 (104655058): NADH dehydrogenase [ubiquinone] 1 beta subcomplex subunit 6 isoform X1 [K03962]
  NDUFB7 (104661038): NADH dehydrogenase [ubiquinone] 1 beta subcomplex subunit 7 [K03963]
  104682589: NADH dehydrogenase [ubiquinone] 1 beta subcomplex subunit 7-like [K03963]
  NDUFB8 (104656478): NADH dehydrogenase [ubiquinone] 1 beta subcomplex subunit 8, mitochondrial [K03964]
  NDUFB9 (104662797): NADH dehydrogenase [ubiquinone] 1 beta subcomplex subunit 9 [K03965]
  NDUFB10 (104681527): NADH dehydrogenase [ubiquinone] 1 beta subcomplex subunit 10 [K03966]
  NDUFC1 (104654339): NADH dehydrogenase [ubiquinone] 1 subunit C1, mitochondrial [K03967]
  NDUFC2 (104664308): NADH dehydrogenase [ubiquinone] 1 subunit C2 [K03968]
  CNR1 (104661524): cannabinoid receptor 1 isoform X1 [K04277]
  CACNA1A (104661142): voltage-dependent P/Q-type calcium channel subunit alpha-1A isoform X1 [K04344]
  104661051: LOW QUALITY PROTEIN: cAMP-dependent protein kinase catalytic subunit alpha [K04345; EC 2.7.11.11]
  PRKACG (104662061): cAMP-dependent protein kinase catalytic subunit gamma isoform X1 [K04345; EC 2.7.11.11]
  PRKACB (104677489): cAMP-dependent protein kinase catalytic subunit beta isoform X1 [K04345; EC 2.7.11.11]
  GNG12 (104657305): guanine nucleotide-binding protein G(I)/G(S)/G(O) subunit gamma-12 [K04347]
  MAPK1 (104676897): mitogen-activated protein kinase 1 [K04371; EC 2.7.11.24]
  MAPK3 (104681150): LOW QUALITY PROTEIN: mitogen-activated protein kinase 3 [K04371; EC 2.7.11.24]
  MAPK10 (104668007): mitogen-activated protein kinase 10 isoform X1 [K04440; EC 2.7.11.24]
  MAPK9 (104676194): mitogen-activated protein kinase 9 isoform X1 [K04440; EC 2.7.11.24]
  MAPK8 (104678447): mitogen-activated protein kinase 8 isoform X1 [K04440; EC 2.7.11.24]
  MAPK12 (104660767): mitogen-activated protein kinase 12 isoform X1 [K04441; EC 2.7.11.24]
  MAPK11 (104660769): mitogen-activated protein kinase 11 [K04441; EC 2.7.11.24]
  MAPK14 (104682867): mitogen-activated protein kinase 14 isoform X1 [K04441; EC 2.7.11.24]
  MAPK13 (104682868): mitogen-activated protein kinase 13 isoform X1 [K04441; EC 2.7.11.24]
  GNAO1 (104664017): guanine nucleotide-binding protein G(o) subunit alpha isoform X1 [K04534]
  GNB1 (104653553): guanine nucleotide-binding protein G(I)/G(S)/G(T) subunit beta-1 [K04536]
  GNB2 (104673624): guanine nucleotide-binding protein G(I)/G(S)/G(T) subunit beta-2 [K04537]
  GNB4 (104670580): guanine nucleotide-binding protein subunit beta-4 [K04538]
  GNB5 (104660908): guanine nucleotide-binding protein subunit beta-5 [K04539]
  GNG3 (104679339): guanine nucleotide-binding protein G(I)/G(S)/G(O) subunit gamma-3 [K04540]
  115898383: guanine nucleotide-binding protein G(I)/G(S)/G(O) subunit gamma-3 [K04540]
  GNG4 (104679173): guanine nucleotide-binding protein G(I)/G(S)/G(O) subunit gamma-4 [K04541]
  104660849: guanine nucleotide-binding protein G(I)/G(S)/G(O) subunit gamma-5 [K04542]
  GNG5 (104677497): guanine nucleotide-binding protein G(I)/G(S)/G(O) subunit gamma-5 [K04542]
  115900349: guanine nucleotide-binding protein G(I)/G(S)/G(O) subunit gamma-5 [K04542]
  GNG7 (104671381): guanine nucleotide-binding protein G(I)/G(S)/G(O) subunit gamma-7 [K04543]
  GNG8 (115892187): guanine nucleotide-binding protein G(I)/G(S)/G(O) subunit gamma-8 isoform X1 [K04544]
  GNG10 (104660869): guanine nucleotide-binding protein G(I)/G(S)/G(O) subunit gamma-10 [K04545]
  GNG11 (104682787): guanine nucleotide-binding protein G(I)/G(S)/G(O) subunit gamma-11 [K04546]
  GNG13 (115895307): guanine nucleotide-binding protein G(I)/G(S)/G(O) subunit gamma-13 [K04547]
  GNGT1 (104682791): guanine nucleotide-binding protein G(T) subunit gamma-T1 [K04548]
  GNGT2 (104659743): guanine nucleotide-binding protein G(I)/G(S)/G(O) subunit gamma-T2 [K04549]
  GRM1 (104653776): metabotropic glutamate receptor 1 [K04603]
  GRM5 (104657433): metabotropic glutamate receptor 5 isoform X2 [K04604]
  GNAI3 (104655987): guanine nucleotide-binding protein G(i) subunit alpha [K04630]
  GNAI2 (104667102): guanine nucleotide-binding protein G(i) subunit alpha-2 isoform X1 [K04630]
  GNAI1 (104673307): guanine nucleotide-binding protein G(i) subunit alpha-1 [K04630]
  GNAQ (104663314): guanine nucleotide-binding protein G(q) subunit alpha [K04634]
  CACNA1B (104669605): voltage-dependent N-type calcium channel subunit alpha-1B isoform X1 [K04849]
  CACNA1C (104659017): voltage-dependent L-type calcium channel subunit alpha-1C isoform X1 [K04850]
  CACNA1D (104672388): voltage-dependent L-type calcium channel subunit alpha-1D isoform X1 [K04851]
  CACNA1F (104661816): voltage-dependent L-type calcium channel subunit alpha-1F isoform X5 [K04853]
  CACNA1S (104661868): LOW QUALITY PROTEIN: voltage-dependent L-type calcium channel subunit alpha-1S [K04857]
  ITPR1 (104664252): inositol 1,4,5-trisphosphate receptor type 1 isoform X1 [K04958]
  ITPR2 (104675331): inositol 1,4,5-trisphosphate receptor type 2 [K04959]
  ITPR3 (104658948): inositol 1,4,5-trisphosphate receptor type 3 [K04960]
  KCNJ3 (104681457): G protein-activated inward rectifier potassium channel 1 isoform X1 [K04997]
  KCNJ5 (104653970): G protein-activated inward rectifier potassium channel 4 [K04999]
  KCNJ6 (104678253): G protein-activated inward rectifier potassium channel 2 [K05000]
  KCNJ9 (104660408): G protein-activated inward rectifier potassium channel 3 [K05002]
  GABRA3 (104653518): gamma-aminobutyric acid receptor subunit alpha-3 [K05175]
  GABRA5 (104655705): gamma-aminobutyric acid receptor subunit alpha-5 [K05175]
  GABRA2 (104658086): gamma-aminobutyric acid receptor subunit alpha-2 isoform X2 [K05175]
  GABRA4 (104680072): gamma-aminobutyric acid receptor subunit alpha-4 isoform X1 [K05175]
  GABRA6 (104682337): gamma-aminobutyric acid receptor subunit alpha-6 isoform X2 [K05175]
  GABRA1 (104682346): gamma-aminobutyric acid receptor subunit alpha-1 [K05175]
  GABRB3 (104655707): gamma-aminobutyric acid receptor subunit beta-3 isoform X4 [K05181]
  104680073: gamma-aminobutyric acid receptor subunit beta-1 [K05181]
  GABRB2 (104682315): gamma-aminobutyric acid receptor subunit beta-2 isoform X1 [K05181]
  GABRD (104653558): gamma-aminobutyric acid receptor subunit delta [K05184]
  GABRE (104663157): gamma-aminobutyric acid receptor subunit epsilon [K05185]
  GABRG3 (104655703): gamma-aminobutyric acid receptor subunit gamma-3 isoform X1 [K05186]
  GABRG1 (104666483): gamma-aminobutyric acid receptor subunit gamma-1 isoform X1 [K05186]
  GABRG2 (104671771): gamma-aminobutyric acid receptor subunit gamma-2 isoform X1 [K05186]
  GABRP (104663599): gamma-aminobutyric acid receptor subunit pi isoform X1 [K05189]
  GABRR3 (104654545): gamma-aminobutyric acid receptor subunit rho-3 [K05190]
  GABRR2 (104657900): gamma-aminobutyric acid receptor subunit rho-2 isoform X1 [K05190]
  GABRR1 (104657902): gamma-aminobutyric acid receptor subunit rho-1 isoform X1 [K05190]
  GABRQ (104654577): gamma-aminobutyric acid receptor subunit theta [K05192]
  GRIA1 (104674106): glutamate receptor 1 isoform X1 [K05197]
  GRIA2 (104658112): glutamate receptor 2 isoform X1 [K05198]
  GRIA3 (104658627): glutamate receptor 3 isoform X1 [K05199]
  GRIA4 (104661942): glutamate receptor 4 isoform X1 [K05200]
  PLCB4 (104655777): 1-phosphatidylinositol 4,5-bisphosphate phosphodiesterase beta-4 isoform X1 [K05858; EC 3.1.4.11]
  PLCB2 (104659669): 1-phosphatidylinositol 4,5-bisphosphate phosphodiesterase beta-2 isoform X1 [K05858; EC 3.1.4.11]
  PLCB1 (104668296): 1-phosphatidylinositol 4,5-bisphosphate phosphodiesterase beta-1 isoform X1 [K05858; EC 3.1.4.11]
  PLCB3 (104673127): 1-phosphatidylinositol 4,5-bisphosphate phosphodiesterase beta-3 [K05858; EC 3.1.4.11]
  GNB3 (104680094): guanine nucleotide-binding protein G(I)/G(S)/G(T) subunit beta-3 [K07825]
  GNG2 (104672906): guanine nucleotide-binding protein G(I)/G(S)/G(O) subunit gamma-2 isoform X1 [K07826]
  ADCY1 (104671165): adenylate cyclase type 1 isoform X1 [K08041; EC 4.6.1.1]
  ADCY2 (104674083): adenylate cyclase type 2 isoform X1 [K08042; EC 4.6.1.1]
  ADCY3 (104658457): adenylate cyclase type 3 isoform X1 [K08043; EC 4.6.1.1]
  ADCY4 (104662674): adenylate cyclase type 4 isoform X1 [K08044; EC 4.6.1.1]
  ADCY5 (104668142): adenylate cyclase type 5 [K08045; EC 4.6.1.1]
  ADCY6 (104654871): adenylate cyclase type 6 [K08046; EC 4.6.1.1]
  ADCY7 (104672569): adenylate cyclase type 7 isoform X1 [K08047; EC 4.6.1.1]
  ADCY8 (104675683): adenylate cyclase type 8 isoform X1 [K08048; EC 4.6.1.1]
  ADCY9 (104672288): adenylate cyclase type 9 isoform X1 [K08049; EC 4.6.1.1]
  NDUFB11 (104664585): NADH dehydrogenase [ubiquinone] 1 beta subcomplex subunit 11, mitochondrial [K11351]
  NDUFA12 (104678588): NADH dehydrogenase [ubiquinone] 1 alpha subcomplex subunit 12 [K11352]
  NDUFA13 (104680657): NADH dehydrogenase [ubiquinone] 1 alpha subcomplex subunit 13 [K11353]
  PTGS2 (104664377): prostaglandin G/H synthase 2 [K11987; EC 1.14.99.1]
  SLC17A6 (104667075): vesicular glutamate transporter 2 isoform X1 [K12302]
  SLC17A7 (104667191): vesicular glutamate transporter 1 [K12302]
  SLC17A8 (104678322): vesicular glutamate transporter 3 isoform X1 [K12302]
  ABHD6 (104660191): monoacylglycerol lipase ABHD6 [K13700; EC 3.1.1.23]
  DAGLB (104665824): sn1-specific diacylglycerol lipase beta isoform X1 [K13806; EC 3.1.1.116]
  DAGLA (104679381): sn1-specific diacylglycerol lipase alpha isoform X1 [K13806; EC 3.1.1.116]
  NAPEPLD (104673548): N-acyl-phosphatidylethanolamine-hydrolyzing phospholipase D isoform X2 [K13985; EC 3.1.4.54]
  SLC32A1 (104655831): vesicular inhibitory amino acid transporter [K15015]
  RIMS1 (104668660): regulating synaptic membrane exocytosis protein 1 isoform X1 [K15291]
  FAAH (104662115): fatty-acid amide hydrolase 1 [K15528; EC 3.5.1.99]
  PRKCB (104665907): protein kinase C beta type isoform X1 [K19662; EC 2.7.11.13]
  PRKCG (104676027): protein kinase C gamma type isoform X1 [K19663; EC 2.7.11.13]
